# Retinal Arterial Macroaneurysm with Supravalvular Pulmonic Stenosis

Organism: Mus musculus
Source: Rat Genome Database disease ontology annotations
Evidence codes: ISO sequence orthology

Genes annotated directly (1):
- Igfbp7 (insulin-like growth factor binding protein 7): ISO from OMIM; ISO from ClinVar PMID:25741868

Identifier: DOID:9000951
Synonyms: FAMILIAL RETINAL ARTERIAL MACROANEURYSM; IGFBP7-RELATED DISORDER; RAMSVPS
Parent terms: is a pulmonary valve stenosis; is a Retinal Arterial Macroaneurysm
